# RPL7A
Organism: Homo sapiens

Predicted complexes listed under this subunit:
RPL7A, TTF1 [hu.MAP3]
NUCLEOLIN, RPL7A, NIFK [hu.MAP2]